Organism: Gossypium hirsutum
Source: MapMan bin assignment (PLAZA 5.0)

Genes assigned to this bin (2):
- Gohir.A13G104500
- Gohir.D13G107900

MapMan bin: Multi-process regulation > calcium-dependent signalling > SnRK2-interacting calcium sensor activities > SCSsister-clade calcium sensor
Identifier: 27.7.3.2
Parent bin: Multi-process regulation > calcium-dependent signalling > SnRK2-interacting calcium sensor activities
